Organism: Kazachstania africana CBS 2517. Proteins placed by automatic annotation (unreviewed entries).

Sub-pathway: sulfite from sulfate
Step 1 of 3: sulfate adenylyltransferase (EC 2.7.7.4). Genes: KAFR0C06200 (KAFR_0C06200, H2ATB2)
  sulfate + ATP + H(+) = adenosine 5'-phosphosulfate + diphosphate [RHEA:18133]
Step 2 of 3: adenylyl-sulfate kinase (EC 2.7.1.25). Genes: KAFR0D03450 (KAFR_0D03450, H2AUE3)
  adenosine 5'-phosphosulfate + ATP = 3'-phosphoadenylyl sulfate + ADP + H(+) [RHEA:24152]

Pathway: hydrogen sulfide biosynthesis (sulfur metabolism) in Kazachstania africana CBS 2517.
